A/V-type ATP synthase in Globicatella sanguinis UMB0514

Genome GCF_002847845.2 (Bacilli); 7 of 8 orthologous groups present.

- NtpA, Archaeal/vacuolar-type H+-ATPase catalytic subunit A/Vma1 (COG1155; EC 7.1.2.2): CYJ72_RS10615 (WP_284629799.1, 592 aa)
- NtpB, Archaeal/vacuolar-type H+-ATPase subunit B/Vma2 (COG1156; EC 7.1.2.2): CYJ72_RS10620 (WP_284629800.1, 461 aa)
- NtpI, Archaeal/vacuolar-type H+-ATPase subunit I/STV1 (COG1269; EC 7.1.2.2): CYJ72_RS10590 (WP_284629796.1, 661 aa)
- NtpE, Archaeal/vacuolar-type H+-ATPase subunit E/Vma4 (COG1390; EC 7.1.2.2): CYJ72_RS10600 (WP_284629797.1, 194 aa)
- NtpD, Archaeal/vacuolar-type H+-ATPase subunit D/Vma8 (COG1394; EC 7.1.2.2): CYJ72_RS10625 (WP_066125589.1, 210 aa)
- NtpF, Archaeal/vacuolar-type H+-ATPase subunit F/Vma7 (COG1436; EC 7.1.2.2): CYJ72_RS10610 (WP_071409328.1, 105 aa)
- NtpC, Archaeal/vacuolar-type H+-ATPase subunit C/Vma6 (COG1527; EC 7.1.2.2): CYJ72_RS10605 (WP_284629798.1, 338 aa)
Not found in this genome: NtpH (COG2811)
